Protein modification > targeting peptide maturation > mitochondrion > preprotein processing peptidase (ICP55)
Ananas comosus, MapMan bin assignment (PLAZA 5.0)

Identifier: 18.11.2.3
Parent bin: Protein modification > targeting peptide maturation > mitochondrion

Genes assigned to this bin (2):
- Aco009940
- Aco013687
